A KEGG organism pathway
Organism: Trachymyrmex septentrionalis (Eukaryotes > Animals > Insects > Hymenoptera)
Derived from the reference map by orthology, which does not show that the pathway is active here.
Only part of this genome's gene assignments is listed here.

Reaction sequence 1:
Step 1: alpha-D-Glucose => alpha-D-Glucose 6-phosphate. alpha-D-Glucose + ADP <=> alpha-D-Glucose 6-phosphate + AMP (R09085, EC 2.7.1.147). Catalysed by ADP-dependent glucokinase: 108752018.
Step 2: alpha-D-Glucose 6-phosphate <=> D-Fructose 6-phosphate (R13199, EC 5.3.1.9). Catalysed by glucose-6-phosphate isomerase: Pgi (108757302).
Step 3: D-Fructose 6-phosphate => D-Fructose 1,6-bisphosphate. ATP + D-Fructose 6-phosphate <=> ADP + D-Fructose 1,6-bisphosphate (R00756, EC 2.7.1.11). Catalysed by 6-phosphofructokinase 1: Pfk (108754558).
Step 4: D-Fructose 1,6-bisphosphate <=> Glycerone phosphate + D-Glyceraldehyde 3-phosphate (R01068, EC 4.1.2.13). Catalysed by fructose-bisphosphate aldolase, class I: Ald1 (108753115).
Step 5: Glycerone phosphate <=> D-Glyceraldehyde 3-phosphate. D-Glyceraldehyde 3-phosphate <=> Glycerone phosphate (R01015, EC 5.3.1.1). Catalysed by triosephosphate isomerase (TIM): Tpi (108752271).
Step 6: D-Glyceraldehyde 3-phosphate <=> 3-Phospho-D-glyceroyl phosphate. D-Glyceraldehyde 3-phosphate + Orthophosphate + NAD+ <=> 3-Phospho-D-glyceroyl phosphate + NADH + H+ (R01061, EC 1.2.1.12). Catalysed by glyceraldehyde 3-phosphate dehydrogenase (phosphorylating): 108754626.
Step 7: 3-Phospho-D-glyceroyl phosphate <=> 3-Phospho-D-glycerate. ATP + 3-Phospho-D-glycerate <=> ADP + 3-Phospho-D-glyceroyl phosphate (R01512, EC 2.7.2.3). Catalysed by phosphoglycerate kinase: Pgk (108750116).
Step 8: 3-Phospho-D-glycerate <=> 2-Phospho-D-glycerate. 2-Phospho-D-glycerate <=> 3-Phospho-D-glycerate (R01518, EC 5.4.2.11). Catalysed by 2,3-bisphosphoglycerate-dependent phosphoglycerate mutase: Pglym78 (108748350).
Step 9: 2-Phospho-D-glycerate <=> Phosphoenolpyruvate. 2-Phospho-D-glycerate <=> Phosphoenolpyruvate + H2O (R00658, EC 4.2.1.11). Catalysed by enolase 1/2/3: 108747120.
Step 10: Phosphoenolpyruvate => Pyruvate. ATP + Pyruvate <=> ADP + Phosphoenolpyruvate (R00200, EC 2.7.1.40). Catalysed by pyruvate kinase: 108746494.

Reaction sequence 2:
Step 1: Oxaloacetate => Phosphoenolpyruvate. GTP + Oxaloacetate <=> GDP + Phosphoenolpyruvate + CO2 (R00431, EC 4.1.1.32). Catalysed by phosphoenolpyruvate carboxykinase (GTP): 108749995. Alternatively: ITP + Oxaloacetate <=> IDP + Phosphoenolpyruvate + CO2 (R00726, EC 4.1.1.32). Catalysed by phosphoenolpyruvate carboxykinase (GTP): 108749995.
Step 2: Phosphoenolpyruvate <=> 2-Phospho-D-glycerate. Reaction R00658 (108747120), as in step 9 of reaction sequence 1.
Step 3: 2-Phospho-D-glycerate <=> 3-Phospho-D-glycerate. Reaction R01518 (Pglym78), as in step 8 of reaction sequence 1.
Step 4: 3-Phospho-D-glycerate <=> 3-Phospho-D-glyceroyl phosphate. Reaction R01512 (Pgk), as in step 7 of reaction sequence 1.
Step 5: 3-Phospho-D-glyceroyl phosphate <=> D-Glyceraldehyde 3-phosphate. Reaction R01061 (108754626), as in step 6 of reaction sequence 1.
Step 6: D-Glyceraldehyde 3-phosphate <=> Glycerone phosphate. Reaction R01015 (Tpi), as in step 5 of reaction sequence 1.
Step 7: Glycerone phosphate + D-Glyceraldehyde 3-phosphate <=> D-Fructose 1,6-bisphosphate. Reaction R01068 (Ald1), as in step 4 of reaction sequence 1.
Step 8: D-Fructose 1,6-bisphosphate => D-Fructose 6-phosphate. D-Fructose 1,6-bisphosphate + H2O <=> D-Fructose 6-phosphate + Orthophosphate (R00762, EC 3.1.3.11). Catalysed by fructose-1,6-bisphosphatase I: fbp (108749948).

Further reactions:
- Enzyme N6-(dihydrolipoyl)lysine <=> Enzyme N6-(lipoyl)lysine. Enzyme N6-(dihydrolipoyl)lysine + NAD+ <=> Enzyme N6-(lipoyl)lysine + NADH + H+ (R07618, EC 1.8.1.4). Catalysed by dihydrolipoyl dehydrogenase: 108750578.
- alpha-D-Glucose <=> beta-D-Glucose (R01602, EC 5.1.3.3). Catalysed by aldose 1-epimerase: 108750117.
- beta-D-Glucose <=> beta-D-Glucose 6-phosphate. beta-D-Glucose + ADP <=> beta-D-Glucose 6-phosphate + AMP (R09086, EC 2.7.1.147). Catalysed by ADP-dependent glucokinase: 108752018.
- alpha-D-Glucose 6-phosphate <=> beta-D-Glucose 6-phosphate (R02739, EC 5.1.3.15, 5.3.1.9). Catalysed by glucose-6-phosphate 1-epimerase: 108754975; glucose-6-phosphate isomerase: Pgi.
- alpha-D-Glucose 6-phosphate <=> beta-D-Fructose 6-phosphate (R02740, EC 5.3.1.9). Catalysed by glucose-6-phosphate isomerase: Pgi.
- Acetate => Acetyl-CoA. ATP + Acetate + CoA <=> AMP + Diphosphate + Acetyl-CoA (R00235, EC 6.2.1.1). Catalysed by acetyl-CoA synthetase: AcCoAS (108747112).
- Acetaldehyde <=> Acetate. Acetaldehyde + NAD+ + H2O <=> Acetate + NADH + H+ (R00710, EC 1.2.1.3). Catalysed by aldehyde dehydrogenase family 7 member A1: Aldh7A1 (108748692).
- Acetaldehyde <=> Acetate. Acetaldehyde + NADP+ + H2O <=> Acetate + NADPH + H+ (R00711, EC 1.2.1.5). Catalysed by aldehyde dehydrogenase (NAD(P)+): Aldh-III (108746852).
- (S)-Lactate <=> Pyruvate. (S)-Lactate + NAD+ <=> Pyruvate + NADH + H+ (R00703, EC 1.1.1.27). Catalysed by L-lactate dehydrogenase: 108746174.
- Ethanol <=> Acetaldehyde. Ethanol + NAD+ <=> Acetaldehyde + NADH + H+ (R00754, EC 1.1.1.1). Catalysed by S-(hydroxymethyl)glutathione dehydrogenase / alcohol dehydrogenase: Fdh (108747807).
- D-Glucose 1-phosphate <=> alpha-D-Glucose 6-phosphate (R00959, EC 5.4.2.2). Catalysed by phosphoglucomutase: Pgm1 (108749672); phosphoglucomutase / phosphopentomutase: Pgm2a (108750311).

The pathway described above: Glycolysis / Gluconeogenesis - Trachymyrmex septentrionalis
KEGG pathway tsep00010
Class: Metabolism > Carbohydrate metabolism

Modules complete in this genome:
- Glycolysis, core module involving three-carbon compounds (M00002)
- Gluconeogenesis, oxaloacetate => fructose-6P (M00003)
- Glycolysis (Embden-Meyerhof pathway), glucose => pyruvate (M00001)
